XMP biosynthesis via salvage pathway in Sellimonas intestinalis

Class: Purine metabolism. Proteins placed by automatic annotation (unreviewed entries).

Sub-pathway: XMP from xanthine
Step 1 of 1: xanthine phosphoribosyltransferase (EC 2.4.2.22). Genes: xpt (DW016_00760, A0A3E3K5E4)
  XMP + diphosphate = xanthine + 5-phospho-alpha-D-ribose 1-diphosphate [RHEA:10800]
